Organism: Actinopolyspora biskrensis. Proteins placed by automatic annotation (unreviewed entries).

Member: phosphoenolpyruvate guanylyltransferase (EC 2.7.7.105). Genes: fbiD (FHR84_004432, A0A852Z3A2)
  phosphoenolpyruvate + GTP + H(+) = enolpyruvoyl-2-diphospho-5'-guanosine + diphosphate [RHEA:30519]

Pathway: coenzyme F420 biosynthesis (cofactor biosynthesis) in Actinopolyspora biskrensis.
